MapMan bin: Carbohydrate metabolism > sucrose metabolism > translocation > sucrose transporter
Species: Beta vulgaris subsp. vulgaris
Database: MapMan bin assignment (MapMan store resource 534)
Identifier: 3.1.3.1
Parent bin: Carbohydrate metabolism > sucrose metabolism > translocation

Genes assigned to this bin (1):
- bv6_154300_yemu
